Organism: Effusibacillus dendaii skT53, genome GCF_015097055.1 (Bacilli); 7 of 8 orthologous groups of one pathway present.

- PlsC, 1-acyl-sn-glycerol-3-phosphate acyltransferase (COG0204; EC 2.3.1.51): skT53_RS01750 (WP_200759497.1, 191 aa)
- CdsA, CDP-diglyceride synthetase (COG0575; EC 2.7.7.41): skT53_RS01395 (WP_200759438.1, 262 aa)
- Cls, Phosphatidylserine/phosphatidylglycerophosphate/cardiolipin synthase (COG1502; EC 2.7.8.8): skT53_RS08750 (WP_200760689.1, 480 aa), skT53_RS13245 (WP_200757753.1, 246 aa)
- Psd, Phosphatidylserine decarboxylase (COG0688; EC 4.1.1.65): skT53_RS12395 (WP_200757402.1, 283 aa)
- PgsA, Phosphatidylglycerophosphate synthase (COG0558; EC 2.7.8.5): skT53_RS03720 (WP_200759828.1, 193 aa), skT53_RS14015 (WP_226375222.1, 171 aa)
- PgpA, Phosphatidylglycerophosphatase A (COG1267; EC 3.1.3.27): skT53_RS15360 (WP_200758624.1, 156 aa)
- PgpB, Membrane-associated phospholipid phosphatase (COG0671; EC 3.1.3.27): skT53_RS14130 (WP_200758131.1, 206 aa), skT53_RS14485 (WP_200758274.1, 171 aa), skT53_RS17745 (WP_200759097.1, 221 aa)
Not found in this genome: PlsB (COG2937)

Pathway or system: Phospholipid biosynthesis.
